Fatty acid biosynthesis - Pleurodeles waltl (Iberian ribbed newt)
KEGG pathway pwl00061
Organism: Pleurodeles waltl (Iberian ribbed newt) (Eukaryotes > Animals > Amphibians > Caudata)
Derived from the reference map by orthology, which does not show that the pathway is active here.
Class: Metabolism > Lipid metabolism

Fatty acid biosynthesis, initiation (module M00082, partly present)
1. Acetyl-CoA <=> Malonyl-CoA. ATP + Acetyl-CoA + HCO3- <=> ADP + Orthophosphate + Malonyl-CoA (R00742, EC 6.4.1.2). Catalysed by acetyl-CoA carboxylase / biotin carboxylase 2: ACACB (138266226); acetyl-CoA carboxylase / biotin carboxylase 1: ACACA (138286388).
2. Malonyl-CoA => Malonyl-[acyl-carrier protein]. Malonyl-CoA + Acyl-carrier protein <=> CoA + Malonyl-[acyl-carrier protein] (R01626, EC 2.3.1.39). Catalysed by [acyl-carrier-protein] S-malonyltransferase: MCAT (138287671).
3. From the substrate of step 1: Acetyl-CoA => Acetyl-[acyl-carrier protein]. Reaction R01624. No gene is listed for this step.
4. Acetyl-[acyl-carrier protein] + Malonyl-[acyl-carrier protein] => Acetoacetyl-[acp]. Acetyl-[acyl-carrier protein] + Malonyl-[acyl-carrier protein] <=> Acetoacetyl-[acp] + CO2 + Acyl-carrier protein (R04355, EC 2.3.1.179). Catalysed by 3-oxoacyl-[acyl-carrier-protein] synthase II: OXSM (138262193).

Further reactions
  Acetoacetyl-[acp] <=> (3R)-3-Hydroxybutanoyl-[acyl-carrier protein]. (3R)-3-Hydroxybutanoyl-[acyl-carrier protein] + NADP+ <=> Acetoacetyl-[acp] + NADPH + H+ (R04533, EC 1.1.1.-). Catalysed by carbonyl reductase 4 / 3-oxoacyl-[acyl-carrier protein] reductase beta subunit: CBR4 (138304222).
  (3R)-3-Hydroxybutanoyl-[acyl-carrier protein] <=> But-2-enoyl-[acyl-carrier protein]. (3R)-3-Hydroxybutanoyl-[acyl-carrier protein] <=> But-2-enoyl-[acyl-carrier protein] + H2O (R04428, EC 4.2.1.-). Catalysed by 3-hydroxyacyl-thioester dehydratase, animal type: HTD2 (138259086).
  But-2-enoyl-[acyl-carrier protein] <=> Butyryl-[acp]. Butyryl-[acp] + NADP+ <=> But-2-enoyl-[acyl-carrier protein] + NADPH + H+ (R04430, EC 1.3.1.-). Catalysed by mitochondrial enoyl-[acyl-carrier protein] reductase / trans-2-enoyl-CoA reductase: MECR (138284908).
  Butyryl-[acp] + Malonyl-[acyl-carrier protein] => 3-Oxohexanoyl-[acp]. Butyryl-[acp] + Malonyl-[acyl-carrier protein] <=> 3-Oxohexanoyl-[acp] + CO2 + Acyl-carrier protein (R04952, EC 2.3.1.179). Catalysed by 3-oxoacyl-[acyl-carrier-protein] synthase II: OXSM.
  3-Oxohexanoyl-[acp] <=> (3R)-3-Hydroxyhexanoyl-[acyl-carrier protein]. (3R)-3-Hydroxyhexanoyl-[acyl-carrier protein] + NADP+ <=> 3-Oxohexanoyl-[acp] + NADPH + H+ (R04953, EC 1.1.1.-). Catalysed by carbonyl reductase 4 / 3-oxoacyl-[acyl-carrier protein] reductase beta subunit: CBR4.
  (3R)-3-Hydroxyhexanoyl-[acyl-carrier protein] <=> trans-Hex-2-enoyl-[acp]. (3R)-3-Hydroxyhexanoyl-[acyl-carrier protein] <=> trans-Hex-2-enoyl-[acp] + H2O (R04954, EC 4.2.1.-). Catalysed by 3-hydroxyacyl-thioester dehydratase, animal type: HTD2.
  trans-Hex-2-enoyl-[acp] <=> Hexanoyl-[acp]. Hexanoyl-[acp] + NADP+ <=> trans-Hex-2-enoyl-[acp] + NADPH + H+ (R04956, EC 1.3.1.-). Catalysed by mitochondrial enoyl-[acyl-carrier protein] reductase / trans-2-enoyl-CoA reductase: MECR.
  Hexanoyl-[acp] + Malonyl-[acyl-carrier protein] => 3-Oxooctanoyl-[acp]. Hexanoyl-[acp] + Malonyl-[acyl-carrier protein] <=> 3-Oxooctanoyl-[acp] + CO2 + Acyl-carrier protein (R04957, EC 2.3.1.179). Catalysed by 3-oxoacyl-[acyl-carrier-protein] synthase II: OXSM.
  3-Oxooctanoyl-[acp] <=> (3R)-3-Hydroxyoctanoyl-[acyl-carrier protein]. (3R)-3-Hydroxyoctanoyl-[acyl-carrier protein] + NADP+ <=> 3-Oxooctanoyl-[acp] + NADPH + H+ (R04536, EC 1.1.1.-). Catalysed by carbonyl reductase 4 / 3-oxoacyl-[acyl-carrier protein] reductase beta subunit: CBR4.
  (3R)-3-Hydroxyoctanoyl-[acyl-carrier protein] <=> trans-Oct-2-enoyl-[acp]. (3R)-3-Hydroxyoctanoyl-[acyl-carrier protein] <=> trans-Oct-2-enoyl-[acp] + H2O (R04537, EC 4.2.1.-). Catalysed by 3-hydroxyacyl-thioester dehydratase, animal type: HTD2.
  trans-Oct-2-enoyl-[acp] <=> Octanoyl-[acp]. Octanoyl-[acp] + NADP+ <=> trans-Oct-2-enoyl-[acp] + NADPH + H+ (R04959, EC 1.3.1.-). Catalysed by mitochondrial enoyl-[acyl-carrier protein] reductase / trans-2-enoyl-CoA reductase: MECR.
  Octanoyl-[acp] + Malonyl-[acyl-carrier protein] => 3-Oxodecanoyl-[acp]. Octanoyl-[acp] + Malonyl-[acyl-carrier protein] <=> 3-Oxodecanoyl-[acp] + CO2 + Acyl-carrier protein (R04960, EC 2.3.1.179). Catalysed by 3-oxoacyl-[acyl-carrier-protein] synthase II: OXSM.
  3-Oxodecanoyl-[acp] <=> (3R)-3-Hydroxydecanoyl-[acyl-carrier protein]. (3R)-3-Hydroxydecanoyl-[acyl-carrier protein] + NADP+ <=> 3-Oxodecanoyl-[acp] + NADPH (R04534, EC 1.1.1.-). Catalysed by carbonyl reductase 4 / 3-oxoacyl-[acyl-carrier protein] reductase beta subunit: CBR4.
  (3R)-3-Hydroxydecanoyl-[acyl-carrier protein] <=> trans-Dec-2-enoyl-[acp]. (3R)-3-Hydroxydecanoyl-[acyl-carrier protein] <=> trans-Dec-2-enoyl-[acp] + H2O (R04535, EC 4.2.1.-). Catalysed by 3-hydroxyacyl-thioester dehydratase, animal type: HTD2.
  trans-Dec-2-enoyl-[acp] <=> Decanoyl-[acp]. Decanoyl-[acp] + NADP+ <=> trans-Dec-2-enoyl-[acp] + NADPH + H+ (R04962, EC 1.3.1.-). Catalysed by mitochondrial enoyl-[acyl-carrier protein] reductase / trans-2-enoyl-CoA reductase: MECR.
  Decanoyl-[acp] + Malonyl-[acyl-carrier protein] => 3-Oxododecanoyl-[acp]. Decanoyl-[acp] + Malonyl-[acyl-carrier protein] <=> 3-Oxododecanoyl-[acp] + CO2 + Acyl-carrier protein (R04963, EC 2.3.1.179). Catalysed by 3-oxoacyl-[acyl-carrier-protein] synthase II: OXSM.
  3-Oxododecanoyl-[acp] <=> (3R)-3-Hydroxydodecanoyl-[acyl-carrier protein]. (3R)-3-Hydroxydodecanoyl-[acyl-carrier protein] + NADP+ <=> 3-Oxododecanoyl-[acp] + NADPH + H+ (R04964, EC 1.1.1.-). Catalysed by carbonyl reductase 4 / 3-oxoacyl-[acyl-carrier protein] reductase beta subunit: CBR4.
  (3R)-3-Hydroxydodecanoyl-[acyl-carrier protein] <=> trans-Dodec-2-enoyl-[acp]. (3R)-3-Hydroxydodecanoyl-[acyl-carrier protein] <=> trans-Dodec-2-enoyl-[acp] + H2O (R04965, EC 4.2.1.-). Catalysed by 3-hydroxyacyl-thioester dehydratase, animal type: HTD2.
  trans-Dodec-2-enoyl-[acp] <=> Dodecanoyl-[acyl-carrier protein]. Dodecanoyl-[acyl-carrier protein] + NADP+ <=> trans-Dodec-2-enoyl-[acp] + NADPH + H+ (R04725, EC 1.3.1.-). Catalysed by mitochondrial enoyl-[acyl-carrier protein] reductase / trans-2-enoyl-CoA reductase: MECR.
  Dodecanoyl-[acyl-carrier protein] + Malonyl-[acyl-carrier protein] => 3-Oxotetradecanoyl-[acp]. Dodecanoyl-[acyl-carrier protein] + Malonyl-[acyl-carrier protein] <=> 3-Oxotetradecanoyl-[acp] + CO2 + Acyl-carrier protein (R04726, EC 2.3.1.179). Catalysed by 3-oxoacyl-[acyl-carrier-protein] synthase II: OXSM.
  3-Oxotetradecanoyl-[acp] <=> (3R)-3-Hydroxytetradecanoyl-[acyl-carrier protein]. (3R)-3-Hydroxytetradecanoyl-[acyl-carrier protein] + NADP+ <=> 3-Oxotetradecanoyl-[acp] + NADPH + H+ (R04566, EC 1.1.1.-). Catalysed by carbonyl reductase 4 / 3-oxoacyl-[acyl-carrier protein] reductase beta subunit: CBR4.
  (3R)-3-Hydroxytetradecanoyl-[acyl-carrier protein] <=> trans-Tetradec-2-enoyl-[acp]. (3R)-3-Hydroxytetradecanoyl-[acyl-carrier protein] <=> trans-Tetradec-2-enoyl-[acp] + H2O (R04568, EC 4.2.1.-). Catalysed by 3-hydroxyacyl-thioester dehydratase, animal type: HTD2.
  trans-Tetradec-2-enoyl-[acp] <=> Tetradecanoyl-[acp]. Tetradecanoyl-[acp] + NADP+ <=> trans-Tetradec-2-enoyl-[acp] + NADPH + H+ (R04967, EC 1.3.1.-). Catalysed by mitochondrial enoyl-[acyl-carrier protein] reductase / trans-2-enoyl-CoA reductase: MECR.
  Tetradecanoyl-[acp] + Malonyl-[acyl-carrier protein] => 3-Oxohexadecanoyl-[acp]. Tetradecanoyl-[acp] + Malonyl-[acyl-carrier protein] <=> 3-Oxohexadecanoyl-[acp] + CO2 + Acyl-carrier protein (R04968, EC 2.3.1.179). Catalysed by 3-oxoacyl-[acyl-carrier-protein] synthase II: OXSM.
  3-Oxohexadecanoyl-[acp] <=> (3R)-3-Hydroxypalmitoyl-[acyl-carrier protein]. (3R)-3-Hydroxypalmitoyl-[acyl-carrier protein] + NADP+ <=> 3-Oxohexadecanoyl-[acp] + NADPH + H+ (R04543, EC 1.1.1.-). Catalysed by carbonyl reductase 4 / 3-oxoacyl-[acyl-carrier protein] reductase beta subunit: CBR4.
  (3R)-3-Hydroxypalmitoyl-[acyl-carrier protein] <=> trans-Hexadec-2-enoyl-[acp]. (3R)-3-Hydroxypalmitoyl-[acyl-carrier protein] <=> trans-Hexadec-2-enoyl-[acp] + H2O (R04544, EC 4.2.1.-). Catalysed by 3-hydroxyacyl-thioester dehydratase, animal type: HTD2.
  trans-Hexadec-2-enoyl-[acp] <=> Hexadecanoyl-[acp]. Hexadecanoyl-[acp] + NADP+ <=> trans-Hexadec-2-enoyl-[acp] + NADPH + H+ (R04970, EC 1.3.1.-). Catalysed by mitochondrial enoyl-[acyl-carrier protein] reductase / trans-2-enoyl-CoA reductase: MECR.
  Hexadecanoic acid => Palmitoyl-CoA. ATP + Hexadecanoic acid + CoA <=> AMP + Palmitoyl-CoA + Diphosphate (R01280, EC 6.2.1.3). Catalysed by long-chain-fatty-acid---CoA ligase: ACSL6 (138245525), ACSL1 (138245704), ACSL4 (138261898), ACSL3 (138265610), ACSL5 (138300250); long-chain-fatty-acid---CoA ligase: 138250906, 138251737, 138296310.
  Acyl-[acyl-carrier protein] + Malonyl-[acyl-carrier protein] => 3-Oxoacyl-[acyl-carrier protein]. Acyl-[acyl-carrier protein] + Malonyl-[acyl-carrier protein] <=> 3-Oxoacyl-[acyl-carrier protein] + CO2 + Acyl-carrier protein (R02768, EC 2.3.1.179). Catalysed by 3-oxoacyl-[acyl-carrier-protein] synthase II: OXSM.
  3-Oxoacyl-[acyl-carrier protein] <=> (3R)-3-Hydroxyacyl-[acyl-carrier protein]. (3R)-3-Hydroxyacyl-[acyl-carrier protein] + NADP+ <=> 3-Oxoacyl-[acyl-carrier protein] + NADPH + H+ (R02767, EC 1.1.1.-). Catalysed by carbonyl reductase 4 / 3-oxoacyl-[acyl-carrier protein] reductase beta subunit: CBR4.
  (3R)-3-Hydroxyacyl-[acyl-carrier protein] <=> trans-2,3-Dehydroacyl-[acyl-carrier protein]. (3R)-3-Hydroxyacyl-[acyl-carrier protein] <=> trans-2,3-Dehydroacyl-[acyl-carrier protein] + H2O (R10208, EC 4.2.1.-). Catalysed by 3-hydroxyacyl-thioester dehydratase, animal type: HTD2.
  trans-2,3-Dehydroacyl-[acyl-carrier protein] <=> Acyl-[acyl-carrier protein]. Acyl-[acyl-carrier protein] + NADP+ <=> trans-2,3-Dehydroacyl-[acyl-carrier protein] + NADPH + H+ (R01404, EC 1.3.1.-). Catalysed by mitochondrial enoyl-[acyl-carrier protein] reductase / trans-2-enoyl-CoA reductase: MECR.
  Hexadecanoyl-[acp] + Malonyl-[acyl-carrier protein] => 3-Oxostearoyl-[acp]. Hexadecanoyl-[acp] + Malonyl-[acyl-carrier protein] <=> 3-Oxostearoyl-[acp] + Acyl-carrier protein + CO2 (R07762, EC 2.3.1.179). Catalysed by 3-oxoacyl-[acyl-carrier-protein] synthase II: OXSM.
  Octanoyl-[acp] => Octanoic acid. Octanoyl-[acp] + H2O <=> Acyl-carrier protein + Octanoic acid (R08157, EC 3.1.2.21). Catalysed by medium-chain acyl-[acyl-carrier-protein] hydrolase: OLAH (138261976).
  Decanoyl-[acp] => Decanoic acid. Decanoyl-[acp] + H2O <=> Acyl-carrier protein + Decanoic acid (R08158, EC 3.1.2.21). Catalysed by medium-chain acyl-[acyl-carrier-protein] hydrolase: OLAH.
  Dodecanoyl-[acyl-carrier protein] => Dodecanoic acid. Dodecanoyl-[acyl-carrier protein] + H2O <=> Acyl-carrier protein + Dodecanoic acid (R04014, EC 3.1.2.21). Catalysed by medium-chain acyl-[acyl-carrier-protein] hydrolase: OLAH.
  Long-chain fatty acid => Long-chain acyl-CoA. ATP + Long-chain fatty acid + CoA <=> AMP + Diphosphate + Long-chain acyl-CoA (R00390, EC 6.2.1.3). Catalysed by long-chain-fatty-acid---CoA ligase: ACSL6, ACSL1, ACSL4, ACSL3, ACSL5; long-chain-fatty-acid---CoA ligase: 138250906, 138251737, 138296310.
  Malonate => Malonyl-CoA. ATP + Malonate + CoA <=> AMP + Diphosphate + Malonyl-CoA (R12300, EC 6.2.1.76, 6.2.1.-). Catalysed by malonyl-CoA/methylmalonyl-CoA synthetase: ACSF3 (138267725).
  Long-chain acyl-[acyl-carrier protein] => Long-chain fatty acid. Long-chain acyl-[acyl-carrier protein] + H2O <=> Acyl-carrier protein + Long-chain fatty acid (R12329, EC 3.1.2.21). Catalysed by medium-chain acyl-[acyl-carrier-protein] hydrolase: OLAH.

Other genes on the map
  HSD17B8 (138301420): 17beta-estradiol 17-dehydrogenase / 3alpha(17beta)-hydroxysteroid dehydrogenase (NAD+) / 3-oxoacyl-[acyl-carrier protein] reductase alpha subunit [K13370; EC 1.1.1.62, 1.1.1.239]

Modules complete in this genome
  beta-Oxidation, acyl-CoA synthesis (M00086)
  Fatty acid biosynthesis in mitochondria, animals (M00873)
